RNA processing > pre-mRNA splicing > U12-type-intron-specific minor spliceosome > U11 small nuclear ribonucleoprotein particle (snRNP) > protein factor (U11-35K)
Aquilegia oxysepala, MapMan bin assignment (PLAZA 5.0)

Identifier: 16.2.4.1.1
Parent bin: RNA processing > pre-mRNA splicing > U12-type-intron-specific minor spliceosome > U11 small nuclear ribonucleoprotein particle (snRNP)

Genes assigned to this bin (1):
- Aqoxy2G04112
